Xam_Biomass&Xanthan(completed_feb21)_model (davidoctaviobotero/Xpm_metabolic_model): Transport, Inner Membrane
Organism: Xanthomonas phaseoli pv. manihotis str. CIO151
10 reactions and 12 genes.
The model file names no subsystems; reactions are grouped by the subsystem or pathway that their identifiers have in BiGG, VMH, KEGG or MetaCyc, so a group may be only a fragment of its pathway.

- Acetate [periplasm] + Sodium [periplasm] <=> Acetate [cytosol] + Sodium [cytosol]. Na+/Acetate symport (periplasm), encoded by xanmn_chr15_0167.
- Arbutin 6-phosphate [cytosol] + Pyruvate [cytosol] <=> Arbutin C12H16O7 [extracellular space] + Phosphoenolpyruvate [cytosol]. Arbutin transport via PEP:Pyr PTS, encoded by unknown genes and (1185660.4.peg.2139 or 1185660.4.peg.2706) and unknown genes.
- Cadmium [cytosol] + H+ [extracellular space] + Potassium [extracellular space] <=> Cadmium [extracellular space] + H+ [cytosol] + Potassium [cytosol]. Cadmium (Cd+2) transport out via proton antiport, encoded by 1185660.4.peg.1542 or 1185660.4.peg.3989 or 1185660.4.peg.4230.
- H+ [extracellular space] + Potassium [extracellular space] + Zinc [cytosol] <=> H+ [cytosol] + Potassium [cytosol] + Zinc [extracellular space]. Zinc transport out via antiport, encoded by 1185660.4.peg.1542 or 1185660.4.peg.4230 or 1185660.4.peg.3989.
- D-Alanine [extracellular space] + H+ [extracellular space] <=> D-Alanine [cytosol] + H+ [cytosol]. D-alanine transport in via proton symport, encoded by 1185660.4.peg.604 or (unknown gene and 1185660.4.peg.604).
- Ethanolamine [extracellular space] + H+ [extracellular space] <=> Ethanolamine [cytosol] + H+ [cytosol]. Ethanolamine transport in via proton symport, encoded by 1185660.4.peg.2018.
- ATP C10H12N5O13P3 [cytosol] + D-Glucose [extracellular space] + H2O [cytosol] => ADP C10H12N5O10P2 [cytosol] + D-Glucose [cytosol] + H+ [cytosol] + Phosphate [cytosol]. D-glucose transport via ABC system (EC 3.6.3.17), encoded by 1185660.4.peg.2334.
- H+ [extracellular space] + Hypoxanthine [extracellular space] <=> H+ [cytosol] + Hypoxanthine [cytosol]. Hypoxanthine transport in via proton symport, encoded by 1185660.4.peg.307.
- ATP C10H12N5O13P3 [cytosol] + H2O [cytosol] + L-Methionine Sulfoxide [extracellular space] => ADP C10H12N5O10P2 [cytosol] + H+ [cytosol] + L-Methionine Sulfoxide [cytosol] + Phosphate [cytosol]. L-methionine S-oxide transport via ABC system, encoded by 1185660.4.peg.3742 and 1185660.4.peg.3743 and unknown gene.
- 4-Hydroxybenzoate [extracellular space] + H+ [extracellular space] => 4-Hydroxybenzoate [cytosol] + H+ [cytosol]. UHBZ1t LPAREN pp RPAREN, encoded by unknown gene.